Organism: Rhodococcus jostii RHA1, genome GCF_000014565.1 (Actinomycetota); 18 of 20 orthologous groups of one pathway present.

- PurF, Glutamine phosphoribosylpyrophosphate amidotransferase (COG0034; EC 2.4.2.14): RHA1_RS23640 (WP_009477905.1, 527 aa)
- PurD, Phosphoribosylamine-glycine ligase (COG0151; EC 6.3.4.13): RHA1_RS23320 (WP_011597102.1, 417 aa)
- PurN, Folate-dependent phosphoribosylglycinamide formyltransferase (COG0299; EC 2.1.2.2): RHA1_RS27215 (WP_009478840.1, 221 aa)
- PurT, Formate-dependent phosphoribosylglycinamide formyltransferase (COG0027; EC 2.1.2.-): RHA1_RS10960 (WP_011595036.1, 403 aa)
- PurU, Formyltetrahydrofolate hydrolase (COG0788; EC 3.5.1.10): RHA1_RS08820 (WP_011594740.1, 282 aa), RHA1_RS10230 (WP_007301369.1, 294 aa)
- PurL1, Phosphoribosylformylglycinamidine (FGAM) synthase, synthetase domain (COG0046; EC 6.3.5.3): RHA1_RS23615 (WP_009477899.1, 761 aa)
- PurL2, Phosphoribosylformylglycinamidine (FGAM) synthase, glutamine amidotransferase domain (COG0047; EC 6.3.5.3): RHA1_RS23575 (WP_009477892.1, 225 aa)
- PurS, Phosphoribosylformylglycinamidine (FGAM) synthase, PurS subunit (COG1828; EC 6.3.5.3): RHA1_RS23570 (WP_005244409.1, 79 aa)
- PurM, Phosphoribosylaminoimidazole (AIR) synthetase (COG0150; EC 6.3.3.1): RHA1_RS23645 (WP_005244377.1, 359 aa)
- PurK, Phosphoribosylaminoimidazole carboxylase (NCAIR synthetase) (COG0026; EC 6.3.4.18): RHA1_RS30800 (WP_009479505.1, 419 aa)
- PurE, Phosphoribosylcarboxyaminoimidazole (NCAIR) mutase (COG0041; EC 5.4.99.18): RHA1_RS30805 (WP_005563291.1, 175 aa)
- PurC, Phosphoribosylaminoimidazole-succinocarboxamide (SAICAR) synthase (COG0152; EC 6.3.2.6): RHA1_RS23520 (WP_009477882.1, 294 aa)
- PurB, Adenylosuccinate lyase (COG0015; EC 4.3.2.2): RHA1_RS06475 (WP_011594388.1, 450 aa), RHA1_RS23370 (WP_009477854.1, 473 aa), RHA1_RS45520 (WP_237726826.1, 458 aa)
- PurH, Phosphoribosylaminoimidazolecarboxamide formyltransferase (AICAR transformylase) (COG0138; EC 2.1.2.3): RHA1_RS27220 (WP_011597739.1, 518 aa)
- PurA, Adenylosuccinate synthase (COG0104; EC 6.3.4.4): RHA1_RS27080 (WP_005260012.1, 429 aa), RHA1_RS38475 (WP_007299716.1, 430 aa)
- GuaB, IMP dehydrogenase/GMP reductase (COG0516; EC 1.1.1.205): RHA1_RS30295 (WP_005570999.1, 507 aa), RHA1_RS30300 (WP_009479410.1, 379 aa), RHA1_RS35350 (WP_009480507.1, 478 aa)
- GuaA1, GMP synthase, glutamine amidotransferase domain (COG0518; EC 6.3.5.2): RHA1_RS26165 (WP_011597549.1, 223 aa), RHA1_RS30310 (WP_009479412.1, 523 aa)
- GuaA2, GMP synthase, PP-ATPase domain/subunit (COG0519; EC 6.3.5.2): RHA1_RS30310 (WP_009479412.1, 523 aa)
Not found in this genome: PurP (COG1759), PurO (COG3363)

Pathway or system: Purine biosynthesis.
